Formaldehyde degradation in Panacagrimonas perspica

Class: One-carbon metabolism. Proteins placed by automatic annotation (unreviewed entries).

Sub-pathway: formate from formaldehyde (glutathione route)
Step 1 of 3: S-(hydroxymethyl)glutathione synthase (EC 4.4.1.22). Genes: gfa (DFR24_2916, A0A4R7P452), gfa (DFR24_1980, A0A4R7PFM4)
  S-(hydroxymethyl)glutathione = glutathione + formaldehyde [RHEA:22488]
